Zpz_sc03663.1.g00040.1.am.mk targets (part 3 of 4)
Zoysia pacifica, PlantRegMap

Method: promoter motif matches that lie in conserved elements or pass the FunTFBS conservation filter

Targets with a motif in a conserved element, continued:
Zpz_sc00699.1.g00330.1.sm.mkhc, Zpz_sc00699.1.g00360.1.sm.mkhc, Zpz_sc00699.1.g00370.1.sm.mk, Zpz_sc00699.1.g00390.1.am.mkhc, Zpz_sc00699.1.g00410.1.sm.mkhc, Zpz_sc00700.1.g00040.1.am.mk, Zpz_sc00702.1.g00050.1.am.mkhc, Zpz_sc00702.1.g00060.1.am.mk, Zpz_sc00703.1.g00110.1.sm.mkhc, Zpz_sc00703.1.g00190.1.am.mk, Zpz_sc00707.1.g00150.1.sm.mkhc, Zpz_sc00708.1.g00020.1.sm.mkhc, Zpz_sc00709.1.g00150.1.sm.mkhc, Zpz_sc00712.1.g00150.1.sm.mkhc, Zpz_sc00712.1.g00230.1.sm.mkhc, Zpz_sc00713.1.g00130.1.am.mk, Zpz_sc00713.1.g00140.1.am.mk, Zpz_sc00713.1.g00270.1.am.mk, Zpz_sc00714.1.g00250.1.sm.mkhc, Zpz_sc00715.1.g00110.1.sm.mk, Zpz_sc00717.1.g00050.1.am.mk, Zpz_sc00717.1.g00100.1.sm.mk, Zpz_sc00719.1.g00250.1.am.mk, Zpz_sc00720.1.g00100.1.am.mk, Zpz_sc00721.1.g00220.1.sm.mk,
Zpz_sc00721.1.g00230.1.sm.mk, Zpz_sc00721.1.g00270.1.sm.mkhc, Zpz_sc00722.1.g00090.1.sm.mkhc, Zpz_sc00723.1.g00080.1.sm.mk, Zpz_sc00725.1.g00060.1.sm.mk, Zpz_sc00730.1.g00300.1.am.mkhc, Zpz_sc00733.1.g00210.1.am.mk, Zpz_sc00733.1.g00250.1.am.mk, Zpz_sc00734.1.g00160.1.am.mk, Zpz_sc00735.1.g00230.1.sm.mkhc, Zpz_sc00738.1.g00090.1.sm.mkhc, Zpz_sc00740.1.g00210.1.am.mk, Zpz_sc00740.1.g00280.1.sm.mkhc, Zpz_sc00740.1.g00320.1.sm.mkhc, Zpz_sc00744.1.g00010.1.am.mk, Zpz_sc00744.1.g00060.1.am.mkhc, Zpz_sc00744.1.g00150.1.am.mk, Zpz_sc00745.1.g00070.1.sm.mk, Zpz_sc00745.1.g00080.1.sm.mk, Zpz_sc00745.1.g00090.1.sm.mk, Zpz_sc00745.1.g00230.1.sm.mkhc, Zpz_sc00745.1.g00250.1.sm.mkhc, Zpz_sc00746.1.g00200.1.sm.mk, Zpz_sc00746.1.g00210.1.sm.mkhc, Zpz_sc00751.1.g00130.1.sm.mkhc,
Zpz_sc00762.1.g00010.1.sm.mkhc, Zpz_sc00763.1.g00100.1.sm.mkhc, Zpz_sc00763.1.g00180.1.sm.mkhc, Zpz_sc00763.1.g00190.1.sm.mk, Zpz_sc00764.1.g00340.1.am.mk, Zpz_sc00767.1.g00050.1.sm.mkhc, Zpz_sc00768.1.g00110.1.am.mk, Zpz_sc00768.1.g00150.1.am.mk, Zpz_sc00769.1.g00170.1.sm.mkhc, Zpz_sc00772.1.g00010.1.am.mk, Zpz_sc00774.1.g00040.1.am.mk, Zpz_sc00774.1.g00270.1.am.mk, Zpz_sc00777.1.g00040.1.sm.mkhc, Zpz_sc00777.1.g00160.1.am.mk, Zpz_sc00777.1.g00170.1.am.mk, Zpz_sc00779.1.g00090.1.am.mkhc, Zpz_sc00779.1.g00130.1.am.mk, Zpz_sc00780.1.g00040.1.am.mk, Zpz_sc00780.1.g00060.1.sm.mk, Zpz_sc00780.1.g00070.1.am.mk, Zpz_sc00780.1.g00100.1.sm.mkhc, Zpz_sc00780.1.g00130.1.sm.mkhc, Zpz_sc00780.1.g00140.1.sm.mk, Zpz_sc00780.1.g00150.1.sm.mk, Zpz_sc00782.1.g00140.1.sm.mkhc,
Zpz_sc00782.1.g00220.1.am.mk, Zpz_sc00782.1.g00270.1.sm.mkhc, Zpz_sc00783.1.g00110.1.am.mk, Zpz_sc00783.1.g00210.1.sm.mkhc, Zpz_sc00784.1.g00070.1.sm.mk, Zpz_sc00784.1.g00110.1.am.mk, Zpz_sc00787.1.g00030.1.sm.mk, Zpz_sc00791.1.g00030.1.es.mkhc, Zpz_sc00793.1.g00010.1.am.mk, Zpz_sc00793.1.g00040.1.sm.mkhc, Zpz_sc00793.1.g00150.1.sm.mk, Zpz_sc00793.1.g00200.1.sm.mk, Zpz_sc00794.1.g00030.1.sm.mkhc, Zpz_sc00794.1.g00130.1.sm.mk, Zpz_sc00794.1.g00140.1.sm.mk, Zpz_sc00796.1.g00130.1.sm.mkhc, Zpz_sc00797.1.g00140.1.am.mk, Zpz_sc00798.1.g00230.1.am.mkhc, Zpz_sc00799.1.g00130.1.sm.mkhc, Zpz_sc00800.1.g00180.1.am.mkhc, Zpz_sc00800.1.g00220.1.am.mk, Zpz_sc00801.1.g00060.1.am.mk, Zpz_sc00802.1.g00160.1.am.mkhc, Zpz_sc00802.1.g00170.1.am.mk, Zpz_sc00803.1.g00100.1.sm.mk,
Zpz_sc00804.1.g00100.1.sm.mk, Zpz_sc00804.1.g00230.1.sm.mkhc, Zpz_sc00804.1.g00260.1.sm.mk, Zpz_sc00807.1.g00100.1.sm.mk, Zpz_sc00809.1.g00080.1.sm.mkhc, Zpz_sc00809.1.g00150.1.sm.mkhc, Zpz_sc00811.1.g00020.1.am.mk, Zpz_sc00811.1.g00040.1.sm.mkhc, Zpz_sc00811.1.g00150.1.sm.mk, Zpz_sc00811.1.g00220.1.sm.mkhc, Zpz_sc00812.1.g00110.1.sm.mk, Zpz_sc00812.1.g00120.1.sm.mk, Zpz_sc00812.1.g00200.1.am.mk, Zpz_sc00812.1.g00250.1.am.mk, Zpz_sc00816.1.g00060.1.am.mk, Zpz_sc00816.1.g00070.1.sm.mk, Zpz_sc00816.1.g00120.1.sm.mk, Zpz_sc00816.1.g00180.1.am.mk, Zpz_sc00816.1.g00210.1.sm.mk, Zpz_sc00817.1.g00280.1.sm.mk, Zpz_sc00817.1.g00290.1.am.mk, Zpz_sc00818.1.g00130.1.am.mk, Zpz_sc00818.1.g00250.1.sm.mkhc, Zpz_sc00820.1.g00170.1.sm.mk, Zpz_sc00820.1.g00180.1.sm.mkhc,
Zpz_sc00821.1.g00100.1.am.mkhc, Zpz_sc00823.1.g00200.1.sm.mk, Zpz_sc00829.1.g00080.1.am.mk, Zpz_sc00829.1.g00110.1.sm.mkhc, Zpz_sc00829.1.g00140.1.sm.mk, Zpz_sc00829.1.g00240.1.sm.mkhc, Zpz_sc00831.1.g00160.1.sm.mkhc, Zpz_sc00835.1.g00270.1.am.mk, Zpz_sc00836.1.g00010.1.am.mk, Zpz_sc00838.1.g00010.1.sm.mk, Zpz_sc00838.1.g00060.1.sm.mkhc, Zpz_sc00838.1.g00150.1.sm.mk, Zpz_sc00838.1.g00210.1.am.mkhc, Zpz_sc00838.1.g00220.1.am.mk, Zpz_sc00839.1.g00150.1.am.mk, Zpz_sc00839.1.g00160.1.sm.mkhc, Zpz_sc00840.1.g00010.1.sm.mk, Zpz_sc00840.1.g00020.1.am.mk, Zpz_sc00843.1.g00020.1.sm.mkhc, Zpz_sc00843.1.g00160.1.am.mk, Zpz_sc00843.1.g00240.1.am.mkhc, Zpz_sc00843.1.g00300.1.am.mk, Zpz_sc00844.1.g00020.1.sm.mkhc, Zpz_sc00844.1.g00100.1.am.mk, Zpz_sc00844.1.g00170.1.sm.mkhc,
Zpz_sc00844.1.g00180.1.es.mkhc, Zpz_sc00844.1.g00200.1.sm.mkhc, Zpz_sc00845.1.g00090.1.sm.mk, Zpz_sc00845.1.g00320.1.sm.mkhc, Zpz_sc00845.1.g00340.1.sm.mk, Zpz_sc00847.1.g00050.1.sm.mkhc, Zpz_sc00847.1.g00150.1.am.mk, Zpz_sc00848.1.g00120.1.sm.mkhc, Zpz_sc00849.1.g00030.1.sm.mkhc, Zpz_sc00849.1.g00050.1.sm.mkhc, Zpz_sc00850.1.g00010.1.sm.mkhc, Zpz_sc00851.1.g00050.1.sm.mk, Zpz_sc00851.1.g00170.1.sm.mk, Zpz_sc00851.1.g00240.1.sm.mkhc, Zpz_sc00853.1.g00020.1.sm.mk, Zpz_sc00853.1.g00200.1.sm.mk, Zpz_sc00854.1.g00050.1.sm.mk, Zpz_sc00855.1.g00060.1.am.mkhc, Zpz_sc00855.1.g00080.1.sm.mkhc, Zpz_sc00855.1.g00150.1.sm.mk, Zpz_sc00856.1.g00080.1.sm.mk, Zpz_sc00856.1.g00090.1.sm.mkhc, Zpz_sc00856.1.g00160.1.sm.mk, Zpz_sc00856.1.g00260.1.am.mk, Zpz_sc00856.1.g00270.1.am.mkhc,
Zpz_sc00856.1.g00310.1.sm.mk, Zpz_sc00857.1.g00040.1.sm.mk, Zpz_sc00857.1.g00190.1.sm.mkhc, Zpz_sc00857.1.g00200.1.am.mk, Zpz_sc00857.1.g00310.1.am.mkhc, Zpz_sc00857.1.g00340.1.sm.mk, Zpz_sc00858.1.g00020.1.sm.mkhc, Zpz_sc00858.1.g00210.1.am.mkhc, Zpz_sc00858.1.g00220.1.sm.mk, Zpz_sc00861.1.g00020.1.sm.mkhc, Zpz_sc00861.1.g00030.1.sm.mk, Zpz_sc00861.1.g00260.1.am.mk, Zpz_sc00863.1.g00030.1.sm.mkhc, Zpz_sc00865.1.g00090.1.sm.mk, Zpz_sc00865.1.g00100.1.sm.mkhc, Zpz_sc00865.1.g00140.1.sm.mkhc, Zpz_sc00866.1.g00050.1.sm.mkhc, Zpz_sc00866.1.g00160.1.am.mk, Zpz_sc00867.1.g00200.1.sm.mkhc, Zpz_sc00869.1.g00060.1.am.mk, Zpz_sc00875.1.g00120.1.sm.mkhc, Zpz_sc00875.1.g00170.1.sm.mkhc, Zpz_sc00876.1.g00080.1.am.mk, Zpz_sc00876.1.g00140.1.sm.mk, Zpz_sc00876.1.g00190.1.am.mk,
Zpz_sc00880.1.g00040.1.sm.mkhc, Zpz_sc00880.1.g00130.1.sm.mkhc, Zpz_sc00883.1.g00120.1.sm.mk, Zpz_sc00883.1.g00220.1.sm.mkhc, Zpz_sc00883.1.g00230.1.sm.mkhc, Zpz_sc00886.1.g00080.1.sm.mkhc, Zpz_sc00887.1.g00100.1.sm.mkhc, Zpz_sc00887.1.g00240.1.am.mk, Zpz_sc00888.1.g00270.1.am.mk, Zpz_sc00889.1.g00140.1.sm.mkhc, Zpz_sc00889.1.g00250.1.sm.mkhc, Zpz_sc00889.1.g00300.1.am.mkhc, Zpz_sc00889.1.g00310.1.sm.mkhc, Zpz_sc00889.1.g00320.1.sm.mk, Zpz_sc00890.1.g00010.1.sm.mk, Zpz_sc00890.1.g00210.1.sm.mk, Zpz_sc00891.1.g00050.1.sm.mkhc, Zpz_sc00893.1.g00120.1.sm.mk, Zpz_sc00893.1.g00130.1.sm.mkhc, Zpz_sc00893.1.g00180.1.sm.mk, Zpz_sc00896.1.g00110.1.sm.mkhc, Zpz_sc00896.1.g00140.1.sm.mk, Zpz_sc00896.1.g00150.1.sm.mkhc, Zpz_sc00897.1.g00050.1.sm.mkhc, Zpz_sc00897.1.g00120.1.sm.mk,
Zpz_sc00897.1.g00130.1.sm.mk, Zpz_sc00897.1.g00260.1.sm.mk, Zpz_sc00898.1.g00010.1.sm.mkhc, Zpz_sc00899.1.g00040.1.sm.mk, Zpz_sc00899.1.g00150.1.sm.mkhc, Zpz_sc00899.1.g00200.1.sm.mkhc, Zpz_sc00900.1.g00080.1.am.mkhc, Zpz_sc00900.1.g00180.1.am.mkhc, Zpz_sc00900.1.g00280.1.am.mkhc, Zpz_sc00904.1.g00080.1.sm.mkhc, Zpz_sc00904.1.g00090.1.am.mk, Zpz_sc00906.1.g00140.1.sm.mk, Zpz_sc00907.1.g00010.1.am.mk, Zpz_sc00907.1.g00030.1.sm.mkhc, Zpz_sc00907.1.g00080.1.sm.mk, Zpz_sc00907.1.g00190.1.am.mkhc, Zpz_sc00908.1.g00090.1.sm.mkhc, Zpz_sc00910.1.g00040.1.am.mk, Zpz_sc00911.1.g00030.1.es.mkhc, Zpz_sc00915.1.g00010.1.am.mk, Zpz_sc00915.1.g00100.1.am.mk, Zpz_sc00915.1.g00150.1.sm.mk, Zpz_sc00916.1.g00210.1.sm.mkhc, Zpz_sc00916.1.g00240.1.sm.mkhc, Zpz_sc00917.1.g00030.1.sm.mkhc,
Zpz_sc00918.1.g00030.1.sm.mk, Zpz_sc00918.1.g00040.1.am.mk, Zpz_sc00918.1.g00050.1.am.mkhc, Zpz_sc00918.1.g00270.1.sm.mkhc, Zpz_sc00919.1.g00070.1.am.mk, Zpz_sc00919.1.g00090.1.am.mk, Zpz_sc00919.1.g00120.1.am.mk, Zpz_sc00919.1.g00130.1.am.mk, Zpz_sc00919.1.g00170.1.am.mk, Zpz_sc00923.1.g00040.1.am.mk, Zpz_sc00923.1.g00060.1.am.mkhc, Zpz_sc00923.1.g00070.1.am.mk, Zpz_sc00923.1.g00190.1.am.mk, Zpz_sc00923.1.g00250.1.am.mk, Zpz_sc00924.1.g00090.1.sm.mkhc, Zpz_sc00926.1.g00100.1.sm.mkhc, Zpz_sc00926.1.g00120.1.am.mk, Zpz_sc00927.1.g00070.1.am.mk, Zpz_sc00927.1.g00170.1.sm.mkhc, Zpz_sc00928.1.g00010.1.am.mk, Zpz_sc00928.1.g00040.1.sm.mkhc, Zpz_sc00928.1.g00190.1.am.mk, Zpz_sc00928.1.g00200.1.am.mk, Zpz_sc00928.1.g00210.1.am.mk, Zpz_sc00930.1.g00100.1.sm.mkhc,
Zpz_sc00932.1.g00220.1.am.mk, Zpz_sc00933.1.g00190.1.am.mk, Zpz_sc00933.1.g00200.1.am.mk, Zpz_sc00935.1.g00060.1.sm.mkhc, Zpz_sc00935.1.g00150.1.am.mk, Zpz_sc00935.1.g00190.1.sm.mkhc, Zpz_sc00936.1.g00110.1.sm.mkhc, Zpz_sc00939.1.g00170.1.am.mk, Zpz_sc00939.1.g00180.1.am.mk, Zpz_sc00940.1.g00090.1.sm.mkhc, Zpz_sc00940.1.g00130.1.am.mkhc, Zpz_sc00940.1.g00140.1.am.mkhc, Zpz_sc00940.1.g00150.1.sm.mkhc, Zpz_sc00942.1.g00240.1.sm.mkhc, Zpz_sc00944.1.g00010.1.am.mk, Zpz_sc00945.1.g00070.1.sm.mkhc, Zpz_sc00946.1.g00150.1.sm.mk, Zpz_sc00948.1.g00190.1.am.mk, Zpz_sc00950.1.g00010.1.am.mk, Zpz_sc00951.1.g00060.1.sm.mkhc, Zpz_sc00951.1.g00240.1.sm.mk, Zpz_sc00954.1.g00020.1.am.mk, Zpz_sc00954.1.g00060.1.sm.mk, Zpz_sc00954.1.g00110.1.sm.mkhc, Zpz_sc00954.1.g00170.1.am.mk,
Zpz_sc00957.1.g00070.1.sm.mk, Zpz_sc00957.1.g00100.1.sm.mkhc, Zpz_sc00957.1.g00210.1.sm.mkhc, Zpz_sc00957.1.g00220.1.sm.mk, Zpz_sc00961.1.g00020.1.sm.mkhc, Zpz_sc00962.1.g00120.1.sm.mkhc, Zpz_sc00964.1.g00050.1.sm.mkhc, Zpz_sc00964.1.g00060.1.am.mk, Zpz_sc00964.1.g00110.1.am.mkhc, Zpz_sc00970.1.g00090.1.am.mkhc, Zpz_sc00970.1.g00100.1.am.mkhc, Zpz_sc00970.1.g00140.1.sm.mk, Zpz_sc00970.1.g00190.1.sm.mkhc, Zpz_sc00972.1.g00070.1.sm.mk, Zpz_sc00980.1.g00100.1.am.mkhc, Zpz_sc00980.1.g00140.1.sm.mkhc, Zpz_sc00981.1.g00020.1.am.mk, Zpz_sc00982.1.g00030.1.sm.mkhc, Zpz_sc00982.1.g00090.1.sm.mk, Zpz_sc00982.1.g00110.1.am.mk, Zpz_sc00986.1.g00140.1.sm.mk, Zpz_sc00986.1.g00170.1.am.mk, Zpz_sc00986.1.g00180.1.sm.mkhc, Zpz_sc00986.1.g00240.1.sm.mkhc, Zpz_sc00989.1.g00010.1.am.mk,
Zpz_sc00991.1.g00120.1.sm.mk, Zpz_sc00991.1.g00140.1.sm.mkhc, Zpz_sc00992.1.g00090.1.am.mk, Zpz_sc00993.1.g00040.1.sm.mkhc, Zpz_sc00993.1.g00110.1.am.mk, Zpz_sc00996.1.g00010.1.sm.mk, Zpz_sc00998.1.g00040.1.am.mk, Zpz_sc00998.1.g00090.1.sm.mkhc, Zpz_sc00998.1.g00120.1.sm.mkhc, Zpz_sc00999.1.g00090.1.sm.mkhc, Zpz_sc00999.1.g00180.1.sm.mk, Zpz_sc00999.1.g00190.1.sm.mk, Zpz_sc00999.1.g00200.1.sm.mkhc, Zpz_sc01006.1.g00090.1.sm.mkhc, Zpz_sc01008.1.g00050.1.am.mk, Zpz_sc01008.1.g00100.1.am.mk, Zpz_sc01008.1.g00110.1.am.mk, Zpz_sc01008.1.g00140.1.sm.mkhc, Zpz_sc01008.1.g00290.1.am.mk, Zpz_sc01008.1.g00320.1.sm.mkhc, Zpz_sc01008.1.g00330.1.am.mk, Zpz_sc01012.1.g00040.1.sm.mkhc, Zpz_sc01012.1.g00110.1.sm.mk, Zpz_sc01013.1.g00070.1.sm.mkhc, Zpz_sc01014.1.g00050.1.sm.mkhc,
Zpz_sc01017.1.g00130.1.am.mk, Zpz_sc01019.1.g00110.1.sm.mkhc, Zpz_sc01019.1.g00280.1.sm.mkhc, Zpz_sc01019.1.g00290.1.sm.mk, Zpz_sc01021.1.g00060.1.es.mkhc, Zpz_sc01021.1.g00130.1.am.mk, Zpz_sc01022.1.g00110.1.am.mk, Zpz_sc01022.1.g00120.1.sm.mk, Zpz_sc01025.1.g00010.1.am.mk, Zpz_sc01028.1.g00020.1.sm.mkhc, Zpz_sc01028.1.g00040.1.sm.mk, Zpz_sc01028.1.g00160.1.sm.mkhc, Zpz_sc01029.1.g00040.1.sm.mk, Zpz_sc01029.1.g00050.1.sm.mk, Zpz_sc01029.1.g00140.1.sm.mkhc, Zpz_sc01029.1.g00200.1.es.mkhc, Zpz_sc01031.1.g00010.1.sm.mkhc, Zpz_sc01032.1.g00050.1.sm.mk, Zpz_sc01032.1.g00060.1.sm.mk, Zpz_sc01032.1.g00230.1.am.mk, Zpz_sc01032.1.g00240.1.sm.mkhc, Zpz_sc01034.1.g00110.1.sm.mkhc, Zpz_sc01036.1.g00100.1.am.mk, Zpz_sc01038.1.g00110.1.am.mk, Zpz_sc01039.1.g00160.1.sm.mkhc,
Zpz_sc01042.1.g00260.1.sm.mk, Zpz_sc01043.1.g00060.1.sm.mkhc, Zpz_sc01045.1.g00090.1.sm.mkhc, Zpz_sc01046.1.g00050.1.am.mk, Zpz_sc01046.1.g00070.1.am.mk, Zpz_sc01047.1.g00100.1.sm.mk, Zpz_sc01047.1.g00110.1.am.mk, Zpz_sc01047.1.g00150.1.am.mk, Zpz_sc01049.1.g00010.1.sm.mk, Zpz_sc01049.1.g00020.1.am.mk, Zpz_sc01049.1.g00110.1.sm.mk, Zpz_sc01055.1.g00180.1.am.mkhc, Zpz_sc01056.1.g00070.1.sm.mkhc, Zpz_sc01056.1.g00100.1.am.mk, Zpz_sc01058.1.g00040.1.sm.mk, Zpz_sc01065.1.g00130.1.am.mk, Zpz_sc01065.1.g00150.1.am.mk, Zpz_sc01067.1.g00010.1.sm.mk, Zpz_sc01067.1.g00210.1.am.mk, Zpz_sc01067.1.g00220.1.sm.mkhc, Zpz_sc01068.1.g00120.1.sm.mkhc, Zpz_sc01068.1.g00130.1.am.mk, Zpz_sc01068.1.g00140.1.sm.mkhc, Zpz_sc01069.1.g00070.1.sm.mkhc, Zpz_sc01070.1.g00150.1.sm.mkhc,
Zpz_sc01070.1.g00170.1.sm.mk, Zpz_sc01072.1.g00060.1.sm.mkhc, Zpz_sc01074.1.g00030.1.am.mk, Zpz_sc01074.1.g00180.1.am.mk, Zpz_sc01077.1.g00080.1.am.mk, Zpz_sc01078.1.g00190.1.sm.mkhc, Zpz_sc01081.1.g00070.1.sm.mkhc, Zpz_sc01081.1.g00140.1.am.mkhc, Zpz_sc01081.1.g00200.1.am.mk, Zpz_sc01083.1.g00140.1.am.mk, Zpz_sc01084.1.g00160.1.am.mk, Zpz_sc01086.1.g00060.1.sm.mk, Zpz_sc01086.1.g00240.1.sm.mk, Zpz_sc01087.1.g00040.1.es.mkhc, Zpz_sc01087.1.g00240.1.sm.mkhc, Zpz_sc01088.1.g00080.1.am.mk, Zpz_sc01088.1.g00170.1.am.mk, Zpz_sc01088.1.g00210.1.sm.mkhc, Zpz_sc01088.1.g00220.1.am.mkhc, Zpz_sc01091.1.g00050.1.am.mk, Zpz_sc01092.1.g00190.1.sm.mk, Zpz_sc01093.1.g00030.1.am.mk, Zpz_sc01095.1.g00130.1.sm.mk, Zpz_sc01095.1.g00140.1.sm.mk, Zpz_sc01095.1.g00180.1.am.mk,
Zpz_sc01096.1.g00060.1.sm.mk, Zpz_sc01096.1.g00120.1.sm.mkhc, Zpz_sc01096.1.g00150.1.sm.mkhc, Zpz_sc01097.1.g00010.1.am.mk, Zpz_sc01098.1.g00040.1.sm.mkhc, Zpz_sc01101.1.g00060.1.sm.mkhc, Zpz_sc01101.1.g00170.1.sm.mk, Zpz_sc01103.1.g00090.1.am.mkhc, Zpz_sc01103.1.g00230.1.sm.mkhc, Zpz_sc01105.1.g00190.1.sm.mk, Zpz_sc01106.1.g00060.1.am.mk, Zpz_sc01106.1.g00150.1.am.mk, Zpz_sc01109.1.g00080.1.sm.mkhc, Zpz_sc01109.1.g00150.1.am.mk, Zpz_sc01110.1.g00080.1.am.mk, Zpz_sc01111.1.g00050.1.am.mkhc, Zpz_sc01112.1.g00100.1.am.mkhc, Zpz_sc01112.1.g00110.1.sm.mkhc, Zpz_sc01113.1.g00060.1.am.mk, Zpz_sc01114.1.g00060.1.sm.mkhc, Zpz_sc01115.1.g00090.1.sm.mkhc, Zpz_sc01115.1.g00190.1.sm.mkhc, Zpz_sc01118.1.g00030.1.am.mk, Zpz_sc01118.1.g00140.1.sm.mk, Zpz_sc01118.1.g00210.1.sm.mkhc,
Zpz_sc01119.1.g00010.1.sm.mk, Zpz_sc01119.1.g00020.1.am.mkhc, Zpz_sc01120.1.g00070.1.am.mkhc, Zpz_sc01120.1.g00160.1.sm.mk, Zpz_sc01121.1.g00090.1.sm.mk, Zpz_sc01121.1.g00210.1.am.mk, Zpz_sc01122.1.g00030.1.am.mk, Zpz_sc01124.1.g00020.1.sm.mkhc, Zpz_sc01124.1.g00040.1.sm.mk, Zpz_sc01126.1.g00020.1.sm.mkhc, Zpz_sc01128.1.g00260.1.sm.mk, Zpz_sc01132.1.g00130.1.sm.mkhc, Zpz_sc01132.1.g00240.1.am.mk, Zpz_sc01133.1.g00010.1.am.mkhc, Zpz_sc01134.1.g00090.1.am.mk, Zpz_sc01134.1.g00130.1.am.mkhc, Zpz_sc01134.1.g00220.1.sm.mk, Zpz_sc01134.1.g00260.1.am.mk, Zpz_sc01135.1.g00010.1.sm.mkhc, Zpz_sc01138.1.g00010.1.sm.mkhc, Zpz_sc01138.1.g00020.1.am.mk, Zpz_sc01140.1.g00020.1.sm.mk, Zpz_sc01140.1.g00110.1.sm.mkhc, Zpz_sc01141.1.g00030.1.sm.mkhc, Zpz_sc01142.1.g00160.1.sm.mkhc,
Zpz_sc01143.1.g00030.1.sm.mkhc, Zpz_sc01145.1.g00140.1.am.mk, Zpz_sc01145.1.g00220.1.sm.mkhc, Zpz_sc01146.1.g00060.1.am.mk, Zpz_sc01146.1.g00170.1.sm.mkhc, Zpz_sc01146.1.g00220.1.am.mk, Zpz_sc01146.1.g00260.1.sm.mk, Zpz_sc01147.1.g00090.1.sm.mkhc, Zpz_sc01148.1.g00130.1.sm.mk, Zpz_sc01148.1.g00140.1.sm.mk, Zpz_sc01148.1.g00150.1.sm.mkhc, Zpz_sc01148.1.g00160.1.sm.mk, Zpz_sc01148.1.g00210.1.am.mk, Zpz_sc01149.1.g00020.1.am.mkhc, Zpz_sc01149.1.g00040.1.sm.mk, Zpz_sc01150.1.g00100.1.am.mk, Zpz_sc01156.1.g00010.1.sm.mk, Zpz_sc01156.1.g00140.1.am.mkhc, Zpz_sc01159.1.g00130.1.sm.mkhc, Zpz_sc01160.1.g00040.1.sm.mk, Zpz_sc01161.1.g00100.1.sm.mk, Zpz_sc01161.1.g00130.1.sm.mk, Zpz_sc01161.1.g00200.1.sm.mkhc, Zpz_sc01162.1.g00020.1.sm.mkhc, Zpz_sc01162.1.g00080.1.sm.mkhc,
Zpz_sc01162.1.g00200.1.sm.mkhc, Zpz_sc01163.1.g00100.1.sm.mk, Zpz_sc01163.1.g00230.1.sm.mkhc, Zpz_sc01163.1.g00270.1.sm.mk, Zpz_sc01164.1.g00020.1.sm.mkhc, Zpz_sc01164.1.g00140.1.am.mk, Zpz_sc01164.1.g00150.1.sm.mkhc, Zpz_sc01168.1.g00010.1.sm.mk, Zpz_sc01172.1.g00060.1.sm.mkhc, Zpz_sc01173.1.g00110.1.am.mk, Zpz_sc01178.1.g00020.1.sm.mkhc, Zpz_sc01182.1.g00170.1.am.mk, Zpz_sc01184.1.g00080.1.am.mk, Zpz_sc01187.1.g00100.1.sm.mk, Zpz_sc01188.1.g00140.1.sm.mkhc, Zpz_sc01189.1.g00040.1.sm.mkhc, Zpz_sc01189.1.g00180.1.sm.mk, Zpz_sc01192.1.g00130.1.am.mkhc, Zpz_sc01192.1.g00200.1.sm.mkhc, Zpz_sc01194.1.g00010.1.sm.mkhc, Zpz_sc01194.1.g00020.1.sm.mk, Zpz_sc01194.1.g00120.1.sm.mk, Zpz_sc01196.1.g00100.1.sm.mk, Zpz_sc01196.1.g00110.1.sm.mkhc, Zpz_sc01196.1.g00170.1.sm.mk,
Zpz_sc01196.1.g00180.1.am.mk, Zpz_sc01196.1.g00270.1.am.mk, Zpz_sc01196.1.g00280.1.sm.mk, Zpz_sc01198.1.g00020.1.sm.mkhc, Zpz_sc01198.1.g00150.1.am.mk, Zpz_sc01202.1.g00200.1.sm.mk, Zpz_sc01202.1.g00210.1.sm.mkhc, Zpz_sc01203.1.g00080.1.am.mk, Zpz_sc01207.1.g00040.1.sm.mkhc, Zpz_sc01210.1.g00070.1.sm.mk, Zpz_sc01210.1.g00080.1.sm.mk, Zpz_sc01210.1.g00140.1.am.mk, Zpz_sc01210.1.g00150.1.sm.mkhc, Zpz_sc01210.1.g00220.1.am.mk, Zpz_sc01211.1.g00270.1.am.mk, Zpz_sc01211.1.g00280.1.es.mkhc, Zpz_sc01212.1.g00010.1.sm.mkhc, Zpz_sc01212.1.g00020.1.am.mk, Zpz_sc01212.1.g00090.1.am.mk, Zpz_sc01213.1.g00120.1.am.mk, Zpz_sc01216.1.g00070.1.sm.mk, Zpz_sc01217.1.g00030.1.sm.mk, Zpz_sc01218.1.g00050.1.sm.mk, Zpz_sc01218.1.g00090.1.am.mk, Zpz_sc01218.1.g00100.1.am.mk,
Zpz_sc01218.1.g00240.1.am.mk, Zpz_sc01218.1.g00250.1.es.mkhc, Zpz_sc01221.1.g00040.1.sm.mkhc, Zpz_sc01221.1.g00090.1.sm.mkhc, Zpz_sc01221.1.g00100.1.sm.mkhc, Zpz_sc01221.1.g00190.1.am.mk, Zpz_sc01221.1.g00230.1.sm.mkhc, Zpz_sc01221.1.g00250.1.sm.mkhc, Zpz_sc01222.1.g00010.1.sm.mkhc, Zpz_sc01225.1.g00030.1.sm.mk, Zpz_sc01225.1.g00050.1.am.mk, Zpz_sc01225.1.g00160.1.sm.mkhc, Zpz_sc01227.1.g00040.1.sm.mkhc, Zpz_sc01228.1.g00150.1.am.mk, Zpz_sc01229.1.g00120.1.sm.mkhc, Zpz_sc01229.1.g00130.1.am.mk, Zpz_sc01229.1.g00140.1.am.mk, Zpz_sc01230.1.g00090.1.sm.mkhc, Zpz_sc01230.1.g00240.1.am.mk, Zpz_sc01232.1.g00010.1.sm.mk, Zpz_sc01235.1.g00040.1.sm.mkhc, Zpz_sc01236.1.g00110.1.sm.mkhc, Zpz_sc01236.1.g00130.1.am.mk, Zpz_sc01238.1.g00140.1.sm.mkhc, Zpz_sc01239.1.g00070.1.am.mkhc,
Zpz_sc01240.1.g00020.1.sm.mk, Zpz_sc01240.1.g00200.1.am.mk, Zpz_sc01241.1.g00190.1.sm.mk, Zpz_sc01241.1.g00200.1.am.mk, Zpz_sc01241.1.g00240.1.sm.mkhc, Zpz_sc01245.1.g00070.1.am.mk, Zpz_sc01245.1.g00210.1.am.mk, Zpz_sc01248.1.g00040.1.am.mkhc, Zpz_sc01248.1.g00180.1.sm.mkhc, Zpz_sc01249.1.g00120.1.am.mk, Zpz_sc01250.1.g00150.1.am.mk, Zpz_sc01253.1.g00050.1.sm.mk, Zpz_sc01254.1.g00050.1.sm.mk, Zpz_sc01254.1.g00110.1.am.mk, Zpz_sc01254.1.g00120.1.sm.mk, Zpz_sc01255.1.g00110.1.sm.mkhc, Zpz_sc01256.1.g00070.1.sm.mkhc, Zpz_sc01256.1.g00170.1.sm.mk, Zpz_sc01257.1.g00060.1.am.mk, Zpz_sc01257.1.g00090.1.sm.mk, Zpz_sc01257.1.g00130.1.sm.mk, Zpz_sc01258.1.g00090.1.sm.mk, Zpz_sc01258.1.g00170.1.sm.mkhc, Zpz_sc01258.1.g00190.1.sm.mk, Zpz_sc01264.1.g00150.1.sm.mk,
Zpz_sc01264.1.g00220.1.am.mk, Zpz_sc01266.1.g00040.1.sm.mkhc, Zpz_sc01266.1.g00130.1.sm.mkhc, Zpz_sc01267.1.g00040.1.sm.mk, Zpz_sc01267.1.g00050.1.am.mk, Zpz_sc01272.1.g00150.1.sm.mkhc, Zpz_sc01274.1.g00090.1.am.mk, Zpz_sc01276.1.g00070.1.am.mk, Zpz_sc01276.1.g00210.1.am.mk, Zpz_sc01277.1.g00210.1.am.mk, Zpz_sc01277.1.g00220.1.am.mk, Zpz_sc01277.1.g00230.1.sm.mkhc, Zpz_sc01277.1.g00240.1.am.mk, Zpz_sc01278.1.g00130.1.sm.mkhc, Zpz_sc01280.1.g00040.1.sm.mkhc, Zpz_sc01280.1.g00090.1.sm.mkhc, Zpz_sc01280.1.g00120.1.sm.mkhc, Zpz_sc01282.1.g00030.1.sm.mk, Zpz_sc01282.1.g00140.1.sm.mkhc, Zpz_sc01286.1.g00080.1.sm.mkhc, Zpz_sc01287.1.g00070.1.sm.mk, Zpz_sc01287.1.g00140.1.am.mkhc, Zpz_sc01288.1.g00030.1.sm.mk, Zpz_sc01291.1.g00140.1.sm.mkhc, Zpz_sc01296.1.g00110.1.sm.mkhc,
Zpz_sc01296.1.g00120.1.sm.mk, Zpz_sc01296.1.g00160.1.sm.mk, Zpz_sc01297.1.g00040.1.am.mk, Zpz_sc01298.1.g00030.1.sm.mk, Zpz_sc01301.1.g00150.1.am.mk, Zpz_sc01301.1.g00160.1.am.mk, Zpz_sc01307.1.g00060.1.am.mk, Zpz_sc01308.1.g00100.1.es.mkhc, Zpz_sc01308.1.g00110.1.sm.mkhc, Zpz_sc01309.1.g00040.1.sm.mk, Zpz_sc01309.1.g00060.1.sm.mkhc, Zpz_sc01309.1.g00100.1.am.mk, Zpz_sc01310.1.g00060.1.am.mk, Zpz_sc01310.1.g00110.1.am.mkhc, Zpz_sc01310.1.g00120.1.sm.mkhc, Zpz_sc01311.1.g00080.1.sm.mkhc, Zpz_sc01311.1.g00090.1.am.mk, Zpz_sc01312.1.g00080.1.es.mkhc, Zpz_sc01315.1.g00020.1.sm.mkhc, Zpz_sc01315.1.g00170.1.am.mk, Zpz_sc01317.1.g00200.1.am.mk, Zpz_sc01325.1.g00110.1.am.mk, Zpz_sc01325.1.g00200.1.am.mk, Zpz_sc01329.1.g00100.1.sm.mkhc, Zpz_sc01329.1.g00110.1.sm.mkhc,
Zpz_sc01331.1.g00160.1.sm.mkhc, Zpz_sc01331.1.g00180.1.sm.mkhc, Zpz_sc01335.1.g00010.1.am.mk, Zpz_sc01335.1.g00020.1.sm.mkhc, Zpz_sc01335.1.g00080.1.am.mk, Zpz_sc01335.1.g00110.1.am.mk, Zpz_sc01336.1.g00140.1.am.mkhc, Zpz_sc01337.1.g00090.1.sm.mk, Zpz_sc01337.1.g00100.1.sm.mkhc, Zpz_sc01337.1.g00160.1.sm.mk, Zpz_sc01338.1.g00020.1.am.mkhc, Zpz_sc01341.1.g00030.1.am.mk, Zpz_sc01341.1.g00040.1.am.mk, Zpz_sc01348.1.g00040.1.sm.mkhc, Zpz_sc01350.1.g00060.1.sm.mkhc, Zpz_sc01352.1.g00080.1.sm.mk, Zpz_sc01352.1.g00090.1.sm.mk, Zpz_sc01352.1.g00210.1.am.mk, Zpz_sc01354.1.g00060.1.sm.mkhc, Zpz_sc01355.1.g00070.1.am.mk, Zpz_sc01357.1.g00100.1.sm.mkhc, Zpz_sc01357.1.g00110.1.am.mk, Zpz_sc01357.1.g00190.1.sm.mkhc, Zpz_sc01360.1.g00080.1.sm.mkhc, Zpz_sc01360.1.g00090.1.am.mkhc,
Zpz_sc01360.1.g00100.1.am.mk, Zpz_sc01365.1.g00120.1.am.mk, Zpz_sc01365.1.g00130.1.sm.mkhc, Zpz_sc01367.1.g00090.1.am.mk, Zpz_sc01369.1.g00020.1.sm.mk, Zpz_sc01369.1.g00040.1.am.mkhc, Zpz_sc01369.1.g00060.1.sm.mkhc, Zpz_sc01369.1.g00070.1.sm.mkhc, Zpz_sc01369.1.g00170.1.sm.mkhc, Zpz_sc01370.1.g00060.1.sm.mkhc, Zpz_sc01372.1.g00150.1.sm.mkhc, Zpz_sc01373.1.g00030.1.sm.mk, Zpz_sc01373.1.g00210.1.sm.mkhc, Zpz_sc01375.1.g00010.1.am.mk, Zpz_sc01377.1.g00010.1.am.mk, Zpz_sc01378.1.g00020.1.sm.mkhc, Zpz_sc01379.1.g00080.1.sm.mkhc, Zpz_sc01381.1.g00060.1.am.mk, Zpz_sc01382.1.g00150.1.am.mk, Zpz_sc01384.1.g00130.1.sm.mk, Zpz_sc01388.1.g00050.1.sm.mkhc, Zpz_sc01390.1.g00040.1.sm.mk, Zpz_sc01396.1.g00070.1.sm.mkhc, Zpz_sc01396.1.g00110.1.am.mk, Zpz_sc01397.1.g00060.1.sm.mkhc,
Zpz_sc01397.1.g00070.1.sm.mk, Zpz_sc01397.1.g00200.1.sm.mkhc, Zpz_sc01397.1.g00210.1.am.mk, Zpz_sc01398.1.g00040.1.am.mk, Zpz_sc01399.1.g00040.1.sm.mkhc, Zpz_sc01400.1.g00080.1.sm.mkhc, Zpz_sc01401.1.g00040.1.sm.mkhc, Zpz_sc01401.1.g00050.1.am.mk, Zpz_sc01402.1.g00010.1.am.mk, Zpz_sc01403.1.g00080.1.sm.mkhc, Zpz_sc01403.1.g00120.1.sm.mk, Zpz_sc01403.1.g00170.1.sm.mk, Zpz_sc01408.1.g00050.1.sm.mkhc, Zpz_sc01408.1.g00060.1.sm.mk, Zpz_sc01408.1.g00140.1.sm.mkhc, Zpz_sc01409.1.g00050.1.sm.mkhc, Zpz_sc01409.1.g00080.1.am.mk, Zpz_sc01410.1.g00040.1.am.mk, Zpz_sc01411.1.g00110.1.am.mk, Zpz_sc01411.1.g00120.1.am.mk, Zpz_sc01413.1.g00010.1.sm.mk, Zpz_sc01413.1.g00020.1.sm.mk, Zpz_sc01413.1.g00030.1.sm.mkhc, Zpz_sc01413.1.g00110.1.am.mk, Zpz_sc01413.1.g00120.1.sm.mkhc,
Zpz_sc01414.1.g00020.1.am.mk, Zpz_sc01416.1.g00080.1.sm.mkhc, Zpz_sc01417.1.g00020.1.sm.mkhc, Zpz_sc01417.1.g00030.1.sm.mk, Zpz_sc01418.1.g00050.1.sm.mkhc, Zpz_sc01421.1.g00070.1.am.mk, Zpz_sc01425.1.g00040.1.am.mk, Zpz_sc01425.1.g00050.1.sm.mkhc, Zpz_sc01425.1.g00090.1.am.mk, Zpz_sc01425.1.g00100.1.sm.mk, Zpz_sc01426.1.g00070.1.sm.mkhc, Zpz_sc01427.1.g00180.1.sm.mk, Zpz_sc01429.1.g00040.1.am.mk, Zpz_sc01429.1.g00110.1.am.mk, Zpz_sc01429.1.g00180.1.am.mkhc, Zpz_sc01431.1.g00040.1.sm.mkhc, Zpz_sc01431.1.g00140.1.am.mk, Zpz_sc01431.1.g00220.1.sm.mkhc, Zpz_sc01432.1.g00010.1.sm.mk, Zpz_sc01432.1.g00020.1.sm.mk, Zpz_sc01432.1.g00030.1.am.mk, Zpz_sc01432.1.g00110.1.am.mk, Zpz_sc01432.1.g00140.1.sm.mkhc, Zpz_sc01433.1.g00110.1.sm.mk, Zpz_sc01435.1.g00100.1.sm.mkhc,
Zpz_sc01437.1.g00130.1.sm.mkhc, Zpz_sc01439.1.g00050.1.sm.mkhc, Zpz_sc01440.1.g00110.1.sm.mk, Zpz_sc01442.1.g00030.1.sm.mkhc, Zpz_sc01442.1.g00050.1.sm.mkhc, Zpz_sc01442.1.g00070.1.sm.mkhc, Zpz_sc01443.1.g00010.1.am.mkhc, Zpz_sc01443.1.g00050.1.sm.mkhc, Zpz_sc01443.1.g00130.1.sm.mk, Zpz_sc01447.1.g00050.1.sm.mkhc, Zpz_sc01451.1.g00010.1.sm.mkhc, Zpz_sc01451.1.g00140.1.am.mk, Zpz_sc01453.1.g00030.1.sm.mkhc, Zpz_sc01453.1.g00080.1.am.mk, Zpz_sc01454.1.g00060.1.sm.mk, Zpz_sc01455.1.g00030.1.am.mk, Zpz_sc01455.1.g00040.1.sm.mk, Zpz_sc01457.1.g00040.1.sm.mkhc, Zpz_sc01457.1.g00070.1.am.mk, Zpz_sc01457.1.g00080.1.sm.mk, Zpz_sc01457.1.g00110.1.am.mk, Zpz_sc01458.1.g00140.1.am.mkhc, Zpz_sc01458.1.g00180.1.am.mk, Zpz_sc01460.1.g00090.1.am.mkhc, Zpz_sc01460.1.g00100.1.am.mk,
Zpz_sc01463.1.g00050.1.sm.mkhc, Zpz_sc01463.1.g00060.1.sm.mk, Zpz_sc01464.1.g00110.1.sm.mk, Zpz_sc01467.1.g00060.1.sm.mkhc, Zpz_sc01467.1.g00070.1.am.mk, Zpz_sc01476.1.g00010.1.sm.mkhc, Zpz_sc01476.1.g00050.1.sm.mkhc, Zpz_sc01476.1.g00060.1.sm.mk, Zpz_sc01476.1.g00070.1.sm.mkhc, Zpz_sc01477.1.g00020.1.sm.mkhc, Zpz_sc01477.1.g00040.1.sm.mkhc, Zpz_sc01478.1.g00010.1.sm.mkhc, Zpz_sc01479.1.g00020.1.sm.mk, Zpz_sc01479.1.g00120.1.sm.mkhc, Zpz_sc01479.1.g00220.1.sm.mk, Zpz_sc01482.1.g00020.1.sm.mkhc, Zpz_sc01482.1.g00090.1.sm.mk, Zpz_sc01483.1.g00090.1.am.mk, Zpz_sc01483.1.g00100.1.sm.mk, Zpz_sc01483.1.g00200.1.sm.mkhc, Zpz_sc01483.1.g00210.1.am.mk, Zpz_sc01484.1.g00010.1.am.mk, Zpz_sc01484.1.g00030.1.sm.mkhc, Zpz_sc01484.1.g00070.1.sm.mkhc, Zpz_sc01485.1.g00060.1.am.mk,
Zpz_sc01485.1.g00090.1.sm.mk, Zpz_sc01486.1.g00050.1.am.mk, Zpz_sc01488.1.g00040.1.sm.mkhc, Zpz_sc01488.1.g00070.1.sm.mkhc, Zpz_sc01488.1.g00090.1.sm.mkhc, Zpz_sc01488.1.g00190.1.am.mkhc, Zpz_sc01489.1.g00070.1.am.mk, Zpz_sc01489.1.g00080.1.sm.mkhc, Zpz_sc01489.1.g00090.1.sm.mk, Zpz_sc01489.1.g00160.1.am.mk, Zpz_sc01491.1.g00130.1.sm.mk, Zpz_sc01494.1.g00120.1.am.mkhc, Zpz_sc01496.1.g00110.1.am.mk, Zpz_sc01496.1.g00130.1.am.mk, Zpz_sc01498.1.g00100.1.sm.mkhc, Zpz_sc01502.1.g00130.1.am.mk, Zpz_sc01504.1.g00030.1.sm.mk, Zpz_sc01504.1.g00040.1.am.mk, Zpz_sc01504.1.g00050.1.am.mk, Zpz_sc01509.1.g00070.1.sm.mkhc, Zpz_sc01511.1.g00010.1.am.mk, Zpz_sc01511.1.g00020.1.am.mk, Zpz_sc01511.1.g00080.1.sm.mk, Zpz_sc01511.1.g00150.1.sm.mkhc, Zpz_sc01515.1.g00060.1.am.mk,
Zpz_sc01516.1.g00150.1.sm.mk, Zpz_sc01516.1.g00220.1.am.mk, Zpz_sc01518.1.g00050.1.sm.mkhc, Zpz_sc01519.1.g00030.1.es.mkhc, Zpz_sc01522.1.g00120.1.sm.mk, Zpz_sc01523.1.g00030.1.am.mk, Zpz_sc01523.1.g00040.1.am.mk, Zpz_sc01524.1.g00050.1.am.mk, Zpz_sc01525.1.g00120.1.sm.mk, Zpz_sc01525.1.g00130.1.am.mk, Zpz_sc01526.1.g00120.1.sm.mk, Zpz_sc01527.1.g00070.1.sm.mkhc, Zpz_sc01527.1.g00100.1.sm.mkhc, Zpz_sc01531.1.g00110.1.sm.mkhc, Zpz_sc01533.1.g00110.1.am.mk, Zpz_sc01533.1.g00130.1.am.mk, Zpz_sc01534.1.g00020.1.am.mk, Zpz_sc01535.1.g00080.1.sm.mkhc, Zpz_sc01536.1.g00040.1.am.mk, Zpz_sc01536.1.g00130.1.am.mk, Zpz_sc01537.1.g00070.1.am.mk, Zpz_sc01539.1.g00040.1.sm.mkhc, Zpz_sc01543.1.g00040.1.am.mk, Zpz_sc01543.1.g00050.1.sm.mk, Zpz_sc01545.1.g00040.1.sm.mkhc,
Zpz_sc01545.1.g00090.1.am.mkhc, Zpz_sc01550.1.g00120.1.sm.mkhc, Zpz_sc01552.1.g00140.1.sm.mk, Zpz_sc01552.1.g00160.1.sm.mkhc, Zpz_sc01553.1.g00060.1.sm.mk, Zpz_sc01555.1.g00110.1.am.mkhc, Zpz_sc01556.1.g00140.1.am.mkhc, Zpz_sc01556.1.g00150.1.am.mk, Zpz_sc01559.1.g00040.1.sm.mkhc, Zpz_sc01559.1.g00190.1.sm.mkhc, Zpz_sc01559.1.g00200.1.am.mk, Zpz_sc01559.1.g00240.1.am.mk, Zpz_sc01561.1.g00030.1.sm.mkhc, Zpz_sc01562.1.g00130.1.sm.mk, Zpz_sc01563.1.g00040.1.am.mk, Zpz_sc01567.1.g00030.1.sm.mk, Zpz_sc01568.1.g00140.1.sm.mkhc, Zpz_sc01572.1.g00210.1.sm.mk, Zpz_sc01578.1.g00120.1.sm.mkhc, Zpz_sc01579.1.g00090.1.sm.mkhc, Zpz_sc01581.1.g00050.1.am.mk, Zpz_sc01584.1.g00120.1.am.mk, Zpz_sc01584.1.g00130.1.sm.mkhc, Zpz_sc01591.1.g00040.1.sm.mkhc, Zpz_sc01591.1.g00170.1.am.mk,
Zpz_sc01592.1.g00030.1.sm.mkhc, Zpz_sc01592.1.g00050.1.am.mkhc, Zpz_sc01592.1.g00070.1.am.mk, Zpz_sc01592.1.g00090.1.sm.mkhc, Zpz_sc01596.1.g00110.1.am.mk, Zpz_sc01596.1.g00120.1.am.mk, Zpz_sc01596.1.g00180.1.am.mk, Zpz_sc01598.1.g00180.1.sm.mkhc, Zpz_sc01602.1.g00090.1.sm.mkhc, Zpz_sc01602.1.g00150.1.es.mkhc, Zpz_sc01602.1.g00160.1.am.mk, Zpz_sc01603.1.g00060.1.sm.mkhc, Zpz_sc01605.1.g00010.1.am.mk, Zpz_sc01608.1.g00220.1.am.mk, Zpz_sc01609.1.g00030.1.sm.mk, Zpz_sc01611.1.g00070.1.sm.mkhc, Zpz_sc01612.1.g00030.1.sm.mkhc, Zpz_sc01612.1.g00080.1.am.mk, Zpz_sc01612.1.g00210.1.sm.mkhc, Zpz_sc01612.1.g00220.1.am.mk, Zpz_sc01618.1.g00110.1.sm.mkhc, Zpz_sc01619.1.g00150.1.am.mk, Zpz_sc01619.1.g00160.1.sm.mkhc, Zpz_sc01623.1.g00010.1.sm.mkhc, Zpz_sc01624.1.g00040.1.am.mk,
Zpz_sc01624.1.g00080.1.sm.mkhc, Zpz_sc01627.1.g00060.1.sm.mkhc, Zpz_sc01627.1.g00090.1.sm.mkhc, Zpz_sc01627.1.g00130.1.sm.mk, Zpz_sc01627.1.g00140.1.sm.mkhc, Zpz_sc01627.1.g00170.1.am.mk, Zpz_sc01632.1.g00050.1.sm.mk, Zpz_sc01633.1.g00040.1.am.mk, Zpz_sc01633.1.g00050.1.am.mk, Zpz_sc01633.1.g00060.1.am.mk, Zpz_sc01638.1.g00040.1.sm.mkhc, Zpz_sc01642.1.g00060.1.am.mk, Zpz_sc01643.1.g00080.1.sm.mkhc, Zpz_sc01646.1.g00030.1.sm.mk, Zpz_sc01647.1.g00140.1.sm.mkhc, Zpz_sc01650.1.g00050.1.am.mk, Zpz_sc01652.1.g00090.1.am.mkhc, Zpz_sc01654.1.g00030.1.am.mk, Zpz_sc01656.1.g00070.1.am.mkhc, Zpz_sc01658.1.g00100.1.am.mk, Zpz_sc01659.1.g00050.1.sm.mk, Zpz_sc01660.1.g00080.1.sm.mkhc, Zpz_sc01662.1.g00060.1.sm.mk, Zpz_sc01662.1.g00220.1.am.mk, Zpz_sc01663.1.g00150.1.sm.mkhc,
Zpz_sc01663.1.g00160.1.sm.mk, Zpz_sc01668.1.g00030.1.sm.mk, Zpz_sc01668.1.g00050.1.sm.mkhc, Zpz_sc01670.1.g00110.1.am.mkhc, Zpz_sc01671.1.g00030.1.sm.mk, Zpz_sc01674.1.g00050.1.am.mk, Zpz_sc01676.1.g00170.1.sm.mk, Zpz_sc01676.1.g00210.1.sm.mkhc, Zpz_sc01677.1.g00080.1.sm.mk, Zpz_sc01677.1.g00130.1.am.mkhc, Zpz_sc01678.1.g00060.1.am.mk, Zpz_sc01680.1.g00100.1.sm.mk, Zpz_sc01680.1.g00140.1.am.mk, Zpz_sc01681.1.g00010.1.sm.mkhc, Zpz_sc01681.1.g00110.1.sm.mkhc, Zpz_sc01683.1.g00070.1.am.mk, Zpz_sc01683.1.g00170.1.es.mkhc, Zpz_sc01684.1.g00070.1.sm.mkhc, Zpz_sc01689.1.g00030.1.sm.mkhc, Zpz_sc01689.1.g00080.1.am.mk, Zpz_sc01689.1.g00110.1.sm.mk, Zpz_sc01689.1.g00120.1.sm.mk, Zpz_sc01689.1.g00130.1.am.mk, Zpz_sc01689.1.g00150.1.sm.mkhc, Zpz_sc01689.1.g00190.1.am.mk,
Zpz_sc01694.1.g00140.1.am.mk, Zpz_sc01695.1.g00040.1.am.mk, Zpz_sc01696.1.g00110.1.am.mk, Zpz_sc01696.1.g00210.1.sm.mkhc, Zpz_sc01697.1.g00180.1.sm.mkhc, Zpz_sc01699.1.g00030.1.am.mkhc, Zpz_sc01699.1.g00050.1.am.mk, Zpz_sc01699.1.g00060.1.sm.mk, Zpz_sc01699.1.g00190.1.am.mk, Zpz_sc01701.1.g00160.1.sm.mkhc, Zpz_sc01702.1.g00030.1.sm.mk, Zpz_sc01703.1.g00080.1.sm.mkhc, Zpz_sc01703.1.g00090.1.sm.mkhc, Zpz_sc01705.1.g00060.1.sm.mkhc, Zpz_sc01709.1.g00030.1.am.mk, Zpz_sc01709.1.g00040.1.am.mk, Zpz_sc01710.1.g00060.1.sm.mkhc, Zpz_sc01710.1.g00080.1.am.mk, Zpz_sc01711.1.g00010.1.sm.mkhc, Zpz_sc01711.1.g00040.1.am.mk, Zpz_sc01711.1.g00050.1.sm.mk, Zpz_sc01713.1.g00070.1.sm.mk, Zpz_sc01713.1.g00150.1.sm.mkhc, Zpz_sc01714.1.g00080.1.sm.mk, Zpz_sc01716.1.g00010.1.sm.mkhc,
Zpz_sc01716.1.g00160.1.am.mkhc, Zpz_sc01716.1.g00190.1.sm.mk, Zpz_sc01719.1.g00050.1.sm.mkhc, Zpz_sc01719.1.g00140.1.sm.mk, Zpz_sc01720.1.g00020.1.am.mkhc, Zpz_sc01721.1.g00110.1.sm.mkhc, Zpz_sc01721.1.g00120.1.am.mk, Zpz_sc01722.1.g00040.1.sm.mkhc, Zpz_sc01723.1.g00110.1.am.mkhc, Zpz_sc01723.1.g00150.1.sm.mkhc, Zpz_sc01726.1.g00040.1.am.mk, Zpz_sc01727.1.g00010.1.am.mk, Zpz_sc01727.1.g00020.1.am.mk, Zpz_sc01729.1.g00120.1.sm.mk, Zpz_sc01729.1.g00130.1.am.mk, Zpz_sc01729.1.g00150.1.sm.mkhc, Zpz_sc01731.1.g00060.1.sm.mkhc, Zpz_sc01733.1.g00040.1.sm.mk, Zpz_sc01733.1.g00050.1.am.mk, Zpz_sc01733.1.g00100.1.sm.mk, Zpz_sc01733.1.g00110.1.sm.mk, Zpz_sc01734.1.g00070.1.sm.mkhc, Zpz_sc01737.1.g00020.1.sm.mk, Zpz_sc01738.1.g00020.1.am.mk, Zpz_sc01738.1.g00040.1.sm.mkhc
